1,6-anhydro-N-acetylmuramate degradation in Shimia thalassica

Class: Amino-sugar metabolism. Proteins placed by automatic annotation (unreviewed entries).

Member: anhydro-N-acetylmuramic acid kinase (EC 2.7.1.170). Genes: anmK (PH7735_02380, A0A0P1IA61)
  1,6-anhydro-N-acetyl-beta-muramate + ATP + H2O = N-acetyl-D-muramate 6-phosphate + ADP + H(+) [RHEA:24952]
